Organism: Zea mays
Source: MapMan bin assignment (MapMan store resource 537)

Methylsterol monooxygenase component SMO1 (2):
LOC100282314, LOC100285879

Methylsterol monooxygenase component SMO2 (2):
- LOC542766 (c-4 methylsterol oxidase)
- LOC100281761 (C-4 methylsterol oxidase)

3-beta hydroxysteroid dehydrogenase component CSD (4):
LOC100283692 LOC100383338 LOC103647586 Zm00001d029451

Scaffold protein component ERG28 (7):
- LOC103651911 (ergosterol biosynthetic protein 28)
- LOC103651914 (ergosterol biosynthetic protein 28)
- LOC103650041 (ergosterol biosynthetic protein 28)
- LOC100284174 (uncharacterized LOC100284174)
- LOC100285810 (erg28 like protein)
- LOC100284209 (erg28 like protein)
- LOC100285327 (erg28 like protein)

MapMan bin: Lipid metabolism > phytosterol metabolism > phytosterol C4-demethylation complex
Identifier: 5.5.2
Parent bin: Lipid metabolism > phytosterol metabolism
Child terms with annotated genes: Lipid metabolism > phytosterol metabolism > phytosterol C4-demethylation complex > methylsterol monooxygenase component SMO1 (2); Lipid metabolism > phytosterol metabolism > phytosterol C4-demethylation complex > methylsterol monooxygenase component SMO2 (2); Lipid metabolism > phytosterol metabolism > phytosterol C4-demethylation complex > 3-beta hydroxysteroid dehydrogenase component CSD (4); Lipid metabolism > phytosterol metabolism > phytosterol C4-demethylation complex > scaffold protein component ERG28 (7)
